# Phenylalanine metabolism - Aricia agestis (brown argus)
KEGG pathway aage00360
Organism: Aricia agestis (brown argus) (Eukaryotes > Animals > Insects > Lepidoptera)
Genes are placed on KEGG's reference pathway by orthology. The organism may not use every step.
Class: Metabolism > Amino acid metabolism

[Reactions]
- Phenylpyruvate <=> L-Phenylalanine. L-Phenylalanine + 2-Oxoglutarate <=> Phenylpyruvate + L-Glutamate (R00694, EC 2.6.1.1, 2.6.1.5). Catalysed by tyrosine aminotransferase: Tat (121740383); aspartate aminotransferase, cytoplasmic: Got1 (121729751); aspartate aminotransferase, mitochondrial: Got2 (121739131).
- Phenylpyruvate => 2-Hydroxyphenylacetate. Phenylpyruvate + Oxygen <=> 2-Hydroxyphenylacetate + CO2 (R01372, EC 1.13.11.27). Catalysed by 4-hydroxyphenylpyruvate dioxygenase: 121733066, 121733337.
- Phenylpyruvate <=> 2-Hydroxy-3-phenylpropenoate (R01378, EC 5.3.2.1). Catalysed by phenylpyruvate tautomerase: Mif (121727734), 121738803.
- L-Phenylalanine => Phenethylamine. L-Phenylalanine <=> Phenethylamine + CO2 (R00699, EC 4.1.1.28). Catalysed by aromatic-L-amino-acid/L-tryptophan decarboxylase: 121731215, 121731811, 121732177.
- Phenethylamine <=> Phenylacetaldehyde. Phenethylamine + Oxygen + H2O <=> Phenylacetaldehyde + Ammonia + Hydrogen peroxide (R02613, EC 1.4.3.4). Catalysed by monoamine oxidase: shps (121730356).
- L-Phenylalanine => L-Tyrosine. Tetrahydrobiopterin + L-Phenylalanine + Oxygen <=> Dihydrobiopterin + L-Tyrosine + H2O (R01795, EC 1.14.16.1). Catalysed by phenylalanine-4-hydroxylase: 121728878, 121738518.
